MapMan bin: RNA processing > RNA 3'-end processing > mRNA polyadenylation > Cleavage and Polyadenylation Specificity Factor (CPSF) complex > ubiquitin ligase component PQT3/MPE1
Species: Cucumis sativus L.
Database: MapMan bin assignment (PLAZA 5.0)
Identifier: 16.3.1.2.8
Parent bin: RNA processing > RNA 3'-end processing > mRNA polyadenylation > Cleavage and Polyadenylation Specificity Factor (CPSF) complex

Genes assigned to this bin (1):
- CsaV3_3G002590
